# Protein homeostasis > ubiquitin-proteasome system > ubiquitin-fold protein conjugation > ubiquitin conjugation (ubiquitylation) > ubiquitin-ligase E3 activities > U-Box E3 ligase activities

Organism: Arabidopsis thaliana
Source: MapMan bin assignment (PLAZA 5.0)

Protein homeostasis > ubiquitin-proteasome system > ubiquitin-fold protein conjugation > ubiquitin conjugation (ubiquitylation) > ubiquitin-ligase E3 activities > U-Box E3 ligase activities > group-II ligase (24):
- SAUR21 (ARM repeat superfamily protein)
- AT3G54790 (ARM repeat superfamily protein)
- AT5G67340 (ARM repeat superfamily protein)
- PUB18 (plant U-box 18)
- PUB45 (plant U-box 45)
- PUB12 (armadillo/beta-catenin repeat protein)
- AT1G68940 (Armadillo/beta-catenin-like repeat family protein)
- PUB13 (plant U-box 13)
- AT1G67530 (ARM repeat superfamily protein)
- PUB43 (ARM repeat superfamily protein)
- PUB14 (plant U-box 14)
- PUB9 (plant U-box 9)
- AT5G40140 (RING/U-box superfamily protein with ARM repeat domain-containing protein)
- AT1G23030 (ARM repeat superfamily protein)
- PUB38 (plant U-box 38)
- AT4G36550 (ARM repeat superfamily protein)
- AT1G71020 (ARM repeat superfamily protein)
- AT1G24330 (ARM repeat superfamily protein)
- AT5G62560 (RING/U-box superfamily protein with ARM repeat domain-containing protein)
- PUB4 (RING/U-box superfamily protein with ARM repeat domain-containing protein)
- SAUL1 (senescence-associated E3 ubiquitin ligase 1)
- PUB39 (PLANT U-BOX 39)
- PUB17 (plant U-box 17)
- PUB19 (ARM repeat superfamily protein)

Protein homeostasis > ubiquitin-proteasome system > ubiquitin-fold protein conjugation > ubiquitin conjugation (ubiquitylation) > ubiquitin-ligase E3 activities > U-Box E3 ligase activities > group-III ligase (13):
PUB24 AT5G37490 PUB22 PUB25 PUB26 PUB29 AT3G02840 CMPG2 AT3G49810 PUB23 AT5G65920 AT5G09800 CMPG1

Protein homeostasis > ubiquitin-proteasome system > ubiquitin-fold protein conjugation > ubiquitin conjugation (ubiquitylation) > ubiquitin-ligase E3 activities > U-Box E3 ligase activities > bifunctional co-chaperone and E3 ubiquitin ligase (CHIP) (1):
- CHIP (carboxyl terminus of HSC70-interacting protein)

Identifier: 19.2.2.1.4.2
Parent bin: Protein homeostasis > ubiquitin-proteasome system > ubiquitin-fold protein conjugation > ubiquitin conjugation (ubiquitylation) > ubiquitin-ligase E3 activities
Child terms with annotated genes: Protein homeostasis > ubiquitin-proteasome system > ubiquitin-fold protein conjugation > ubiquitin conjugation (ubiquitylation) > ubiquitin-ligase E3 activities > U-Box E3 ligase activities > group-II ligase (24); Protein homeostasis > ubiquitin-proteasome system > ubiquitin-fold protein conjugation > ubiquitin conjugation (ubiquitylation) > ubiquitin-ligase E3 activities > U-Box E3 ligase activities > group-III ligase (13); Protein homeostasis > ubiquitin-proteasome system > ubiquitin-fold protein conjugation > ubiquitin conjugation (ubiquitylation) > ubiquitin-ligase E3 activities > U-Box E3 ligase activities > bifunctional co-chaperone and E3 ubiquitin ligase (CHIP) (1)
